Organism: Silvibacterium bohemicum. Proteins placed by automatic annotation (unreviewed entries).

Member: glycerol-3-phosphate dehydrogenase [NAD(P)(+)] (EC 1.1.1.94); glycerol-3-phosphate dehydrogenase (NAD(+)) (EC 1.1.1.8). Genes: gpsA (HNQ77_000116, A0A841JUS8)
  sn-glycerol 3-phosphate + NAD(+) = dihydroxyacetone phosphate + NADH + H(+) [RHEA:11092]
  sn-glycerol 3-phosphate + NADP(+) = dihydroxyacetone phosphate + NADPH + H(+) [RHEA:11096]

Pathway: glycerophospholipid metabolism (membrane lipid metabolism) in Silvibacterium bohemicum.
